A KEGG organism pathway
Organism: Anopheles gambiae (malaria mosquito) (Eukaryotes > Animals > Insects > Diptera)
The steps and any description are KEGG's general ones. This genome's genes are matched to them by orthology.

[Genes]
- TfIIA-S (1274516): transcription initiation factor IIA subunit 2 [K03123]
- 1271350: transcription initiation factor IIB [K03124]
- TfIIB (1271351): transcription initiation factor IIB [K03124]
- 1277867: TBP-related factor [K03120]
- Taf1 (1269482): transcription initiation factor TFIID subunit 1 isoform X1 [K03125; EC 2.3.1.48, 2.7.11.1]
- Taf2 (1276403): transcription initiation factor TFIID subunit 2 [K03128]
- Taf7 (1275232): transcription initiation factor TFIID subunit 7 [K03132]
- 5666735: nascent polypeptide-associated complex subunit alpha, muscle-specific form [K14650]
- 1275459: transcription initiation factor TFIID subunit 10 [K03134]
- Taf5 (1280962): transcription initiation factor TFIID subunit 5 [K03130]
- wda (1274182): uncharacterized protein LOC1274182 [K03130]
- Taf12 (1273807): transcription initiation factor TFIID subunit 12 [K03126]
- 1274098: transcription initiation factor TFIID subunit 6 isoform X1 [K03131]
- Taf9 (1273770): transcription initiation factor TFIID subunit 9 [K03133]
- Taf11 (1276206): transcription initiation factor TFIID subunit 11 [K03135]
- Taf13 (1277907): transcription initiation factor TFIID subunit 13 [K03127]
- TfIIEalpha (1276961): general transcription factor IIE subunit 1 [K03136]
- TfIIEbeta (1276084): general transcription factor IIE subunit 2 [K03137]
- TfIIFalpha (1273190): general transcription factor IIF subunit 1 [K03138]
- TfIIFbeta (1270098): general transcription factor IIF subunit 2 [K03139; EC 5.6.2.-]
- Tfb1 (1270814): general transcription factor IIH subunit 1 [K03141]
- Ssl1 (1275295): general transcription factor IIH subunit 2 [K03142]
- Tfb4 (1277449): general transcription factor IIH subunit 3 [K03143]
- mrn (1270972): general transcription factor IIH subunit 4 [K03144]
- hay (1280516): general transcription and DNA repair factor IIH helicase subunit XPB [K10843; EC 5.6.2.4]
- Xpd (1272969): general transcription and DNA repair factor IIH helicase subunit XPD [K10844; EC 5.6.2.3]
- Cdk7 (1273315): cyclin-dependent kinase 7 [K02202; EC 2.7.11.22, 2.7.11.23]
- Mat1 (1279954): CDK-activating kinase assembly factor MAT1 [K10842]
- CycH (1277560): cyclin-H [K06634]

This pathway is Basal transcription factors - Anopheles gambiae (malaria mosquito).
KEGG pathway aga03022
Class: Genetic Information Processing > Transcription
